Tyrosine metabolism - Companilactobacillus heilongjiangensis
KEGG pathway lhi00350
Organism: Companilactobacillus heilongjiangensis (Prokaryotes > Bacteria > Bacilli > Companilactobacillus)
Derived from the reference map by orthology, which does not show that the pathway is active here.
Class: Metabolism > Amino acid metabolism

## Reactions
  Succinate semialdehyde => Succinate. Succinate semialdehyde + NAD+ + H2O <=> Succinate + NADH + H+ (R00713, EC 1.2.1.16). Catalysed by succinate-semialdehyde dehydrogenase / glutarate-semialdehyde dehydrogenase: JP39_12310.
  Succinate semialdehyde => Succinate. Succinate semialdehyde + NADP+ + H2O <=> Succinate + NADPH + H+ (R00714, EC 1.2.1.16, 1.2.1.79). Catalysed by succinate-semialdehyde dehydrogenase / glutarate-semialdehyde dehydrogenase: JP39_12310.
  3,4-Dihydroxyphenylethyleneglycol <=> 3,4-Dihydroxymandelaldehyde. 3,4-Dihydroxyphenylethyleneglycol + NAD+ <=> 3,4-Dihydroxymandelaldehyde + NADH + H+ (R04880, EC 1.1.1.1). Catalysed by acetaldehyde dehydrogenase / alcohol dehydrogenase: JP39_03220.
